# A0A1B0GWQ3
Organism: Rattus norvegicus (translated from human by orthology)
Evidence: text mining, prediction, high-throughput screens or automatic expansion of pathway diagrams; not curated as such by hand
Identifier: A0A1B0GWQ3

Text-mined or predicted regulation:
1. Hr induces transcription of A0A1B0GWQ3 [ExTRI; PMID 21615202]
2. Kat5 induces transcription of A0A1B0GWQ3 [ExTRI; PMID 20159953]
3. Transcription factors without a cited paper, each regulates transcription of A0A1B0GWQ3: A0A8I5ZMQ8, A6IHU9, Egr1, Ets1, Foxa1, Foxp1, Gata2, Spi1, Tfap2c [PAZAR, DoRothEA confidence D]; A0A8I5ZPH2 [ReMap, DoRothEA confidence D]; Yy1 [ENCODE-proximal]